# Mismatch repair - Caldanaerobacter subterraneus subsp. tengcongensis
KEGG pathway tte03430
Organism: Caldanaerobacter subterraneus subsp. tengcongensis (Prokaryotes > Bacteria > Clostridia > Caldanaerobacter)
Projected from a reference pathway through KEGG orthologs, so not all of it need apply to this organism.
Class: Genetic Information Processing > Replication and repair

DNA mismatch repair (MMR) is a highly conserved biological pathway that plays a key role in maintaining genomic stability. MMR corrects DNA mismatches generated during DNA replication, thereby preventing mutations from becoming permanent in dividing cells. MMR also suppresses homologous recombination and was recently shown to play a role in DNA damage signaling. Defects in MMR are associated with genome-wide instability, predisposition to certain types of cancer including HNPCC, resistance to certain chemotherapeutic agents, and abnormalities in meiosis and sterility in mammalian systems. The Escherichia coli MMR pathway has been extensively studied and is well characterized. In E. coli, the mismatch-activated MutS-MutL-ATP complex licenses MutH to incise the nearest unmethylated GATC sequence. UvrD and an exonuclease generate a gap. This gap is filled by pol III and DNA ligase. The GATC sites are then methylated by Dam. Several human MMR proteins have been identified based on their homology to E. coli MMR proteins. These include human homologs of MutS and MutL. Although E. coli MutS and MutL proteins are homodimers, human MutS and MutL homologs are heterodimers. The role of hemimethylated dGATC sites as a signal for strand discrimination is not conserved from E. coli to human. Human MMR is presumed to be nick-directed in vivo, and is thought to discriminate daughter and template strands using a strand-specific nick.

Genes:
* MutS2 (TTE1357): MutS-like ATPases involved in mismatch repair, family 2 [K03555]
* MutS3 (TTE1906): MutS-like ATPases involved in mismatch repair, family 2 [K03555]
* TTE1685: MutS-like ATPases involved in mismatch repair, family 1 [K07456]
* MutS (TTE0725): MutS-like ATPases involved in mismatch repair, family 2 [K07456]
* MutL (TTE1358): DNA mismatch repair enzyme (predicted ATPase) [K03572]
* UvrD (TTE0604): Superfamily I DNA and RNA helicases [K03657; EC 5.6.2.4]
* XseA (TTE1294): Exonuclease VII large subunit [K03601; EC 3.1.11.6]
* XseB (TTE1295): Exonuclease VII small subunit [K03602; EC 3.1.11.6]
* RecJ (TTE1191): Single-stranded DNA-specific exonuclease [K07462; EC 3.1.-.-]
* RecJ2 (TTE2108): Single-stranded DNA-specific exonuclease [K07462; EC 3.1.-.-]
* Ssb3 (TTE2780): Single-stranded DNA-binding protein [K03111]
* Ssb2 (TTE2053): Single-stranded DNA-binding protein [K03111]
* DnaE (TTE1818): DNA polymerase III alpha subunit [K02337; EC 2.7.7.7]
* PolC (TTE1398): DNA polymerase III alpha subunit, the Gram-positive type [K03763; EC 2.7.7.7]
* DnaN (TTE0002): DNA polymerase III beta subunit [K02338; EC 2.7.7.7]
* DnaX (TTE0039): DNA polymerase III, gamma/tau subunits [K02343; EC 2.7.7.7]
* HolA (TTE0942): DNA polymerase III delta subunit [K02340; EC 2.7.7.7]
* HolB (TTE0097): ATPase involved in DNA replication [K02341; EC 2.7.7.7]
* Lig (TTE0605): NAD-dependent DNA ligase (contains BRCT domain type II) [K01972; EC 6.5.1.2]
